Organism: Cyprinus carpio carpio. Proteins placed by automatic annotation (unreviewed entries).

Sub-pathway: L-arginine from L-ornithine and carbamoyl phosphate
Step 2 of 3: argininosuccinate synthase (EC 6.3.4.5). Genes: ENSCCRG00000067520.1 (A0A8C1CUV9)
  L-citrulline + L-aspartate + ATP = 2-(N(omega)-L-arginino)succinate + AMP + diphosphate + H(+) [RHEA:10932]

Pathway: L-arginine biosynthesis (amino-acid biosynthesis) in Cyprinus carpio carpio.
